Organism: Amycolatopsis balhimycina DSM 5908. Proteins placed by automatic annotation (unreviewed entries).

Sub-pathway: FMN from riboflavin (ATP route)
Step 1 of 1: riboflavin kinase (EC 2.7.1.26); FAD synthase (EC 2.7.7.2). Genes: DMA12_39165 (A0A428W0Z6)
  riboflavin + ATP = FMN + ADP + H(+) [RHEA:14357]
  FMN + ATP + H(+) = FAD + diphosphate [RHEA:17237]

Pathway: FMN biosynthesis (cofactor biosynthesis) in Amycolatopsis balhimycina DSM 5908.
